One subsystem of AGORA2 Staphylococcus hominis VCU122, a genome-scale metabolic model of Staphylococcus hominis VCU122, version 2.01: 5 reactions and 5 genes.

reaction | equation | compartment | EC | gene rule | PMID
Dimethylallyltranstransferase | Dimethylallyl diphosphate + Isopentenyl diphosphate => Geranyl diphosphate + Diphosphate | cytosol | 2.5.1.1 | unknown gene and SEVCU122_RS07575 and unknown genes | -
Geranyltranstransferase | Geranyl diphosphate + Isopentenyl diphosphate => Farnesyl diphosphate + Diphosphate | cytosol | 2.5.1.10 | (unknown gene and SEVCU122_RS07575 and unknown genes or SEVCU122_RS07575 | -
Farnesyltranstransferase | Farnesyl diphosphate + Isopentenyl diphosphate => 2-trans,6-trans,10-trans-geranylgeranyl diphosphate(3-) + Diphosphate | cytosol | 2.5.1.29 | SEVCU122_RS07370 or SEVCU122_RS07380 | -
Farnesyltranstransferase (Trans, Trans, Cis-Geranylgeranyl Diphosphate-Generating) | Farnesyl diphosphate + Isopentenyl diphosphate => Diphosphate + trans,trans,cis-Geranylgeranyl diphosphate | cytosol | 2.5.1.- | SEVCU122_RS09570 | -
Squalene epoxidase (nad[c]) | proton + Nicotinamide adenine dinucleotide - reduced + O2 + squalene => (S)-2,3-epoxysqualene + Water + Nicotinamide adenine dinucleotide | cytosol | - | WP_002488511.1 | -

Genes: SEVCU122_RS07575, SEVCU122_RS07370, SEVCU122_RS07380, SEVCU122_RS09570, WP_002488511.1

Subsystem: Cholesterol metabolism